A KEGG organism pathway
Organism: Petaurus breviceps papuanus (sugar glider) (Eukaryotes > Animals > Mammals > other Metatheria)
The steps and any description are KEGG's general ones. This genome's genes are matched to them by orthology.

## Interactions and regulation (reference wiring, genes placed by orthology)
* Angiotensin II activates AGTR1.
* ACE2 has lost its interaction with Angiotensin (1-7).
* Angiotensin (1-7) has lost its interaction with MAS1.
* CYBB activates Superoxide/Hydrogen peroxide.
* Superoxide/Hydrogen peroxide activates NFKB1/RELA.
* NFKB1/RELA induces expression of TNF, IL6, IL1B, IL12A/IL12B, 138154695 [MMP3], 138155458 [MMP1] and 138164129 [IL8].
* TNF activates TNFRSF1A.
* TNFRSF1A indirectly activates NFKBIA/NFKBIB.
* HBEGF activates EGFR.
* ADAM17 activates TNF, HBEGF and IL6R.
* RNA has lost its interaction with the complex of RPS3 group (RPS3, RPS3A, RPS4X, RPS6, RPS11, RPS15, RPS15A, RPS19, RPS21, FAU, 138151325 [RP-S2e], 138158405 [RP-S3e], 138158438 [RP-S3Ae], 138143233 [RP-S4e], 138150202 [RP-S7e], 138169550 [RP-S7e], 138165054 [RP-S8e], 138174754 [RP-S9e], 138176487 [RP-S11e], 138146472 [RP-S15Ae], 138148360 [RP-S15Ae], 138153749 [RP-S15Ae], 138159026 [RP-S15Ae], 138171457 [RP-S15Ae], 138173431 [RP-S15Ae], 138173674 [RP-S15Ae], 138170572 [RP-S17e], 138168786 [RP-S19e], 138144511 [RP-S20e], 138156049 [RP-S20e], 138142701 [RP-S24e], 138142870 [RP-S24e], 138144146 [RP-S27Ae], 138153247 [RP-S27Ae], 138162403 [RP-S27Ae], 138159020 [RP-S29e], 138165872 [RP-S29e], 138149283 [RP-S30e], 138142664 [RP-SAe]) + RPL3L group (RPL3L, RPL3, RPL4, RPL7A, RPL12, RPL13, RPL13A, RPL14, RPL18, RPL22, RPL22L1, RPL23, RPL24, RSL24D1, RPL26, RPL28, RPL30, RPL31, RPL32, RPL34, RPL35, RPL35A, RPL36, RPL37, RPLP0, RPLP2, 138144011 [RP-L3e], 138144201 [RP-L7e], 138151843 [RP-L7e], 138162332 [RP-L7e], 138167308 [RP-L7Ae], 138175927 [RP-L9e], 138144555 [RP-L10e], 138145432 [RP-L10e], 138175301 [RP-L11e], 138150663 [RP-L15e], 138155699 [RP-L15e], 138164120 [RP-L21e], 138156981 [RP-L23e], 138145658 [RP-L23Ae], 138158935 [RP-L23Ae], 138159051 [RP-L23Ae], 138160011 [RP-L23Ae], 138163025 [RP-L23Ae], 138169611 [RP-L23Ae], 138170020 [RP-L23Ae], 138145214 [RP-L24e], 138153712 [RP-L24e], 138163111 [RP-L26e], 138166363 [RP-L26e], 138166775 [RP-L26e], 138156986 [RP-L27e], 138156076 [RP-L27Ae], 138158564 [RP-L28e], 138170005 [RP-L29e], 138174798 [RP-L29e], 138174933 [RP-L29e], 138150525 [RP-L30e], 138143568 [RP-L31e], 138171011 [RP-L31e], 138172549 [RP-L31e], 138149830 [RP-L34e], 138155005 [RP-L34e], 138161142 [RP-L34e], 138161427 [RP-L34e], 138173657 [RP-L34e], 138156360 [RP-L35e], 138163685 [RP-L35Ae], 138169682 [RP-L36e], 138143060 [RP-L37Ae], 138146592 [RP-L37Ae], 138147904 [RP-L37Ae], 138151320 [RP-L37Ae], 138153533 [RP-L37Ae], 138157897 [RP-L37Ae], 138158370 [RP-L37Ae], 138159416 [RP-L37Ae], 138173818 [RP-L37Ae], 138175566 [RP-L37Ae], 138145016 [RP-L39e], 138176457 [RP-L39e], 138148878 [RP-L44e], 138166777 [RP-LP0], 138169073 [RP-LP1], 138152327 [RP-LP2]).
* IL6 activates IL6R.
* IL6R activates IL6ST.
* IL6ST activates 138164896 [JAK1]/138165128 [JAK1].
* 138164896 [JAK1]/138165128 [JAK1] activates STAT3.
* STAT3 activates NFKB1/RELA.
* IL6 activates the complex of IL6R + IL6ST.
* The complex of IL6R + IL6ST activates 138164896 [JAK1]/138165128 [JAK1].
* SYK activates PIK3CB group (PIK3CB, PIK3CD, PIK3CA, PIK3R2, PIK3R1, 138165020 [PIK3R1_2_3], 138165383 [PIK3R1_2_3]) and PLCG1/PLCG2.
* PLCG1/PLCG2 activates Diacylglycerol.
* Diacylglycerol activates PRKCA/PRKCB/PRKCG.
* MAPK8/MAPK9/MAPK10 activates FOS by phosphorylation.
* TLR2/TLR4 activates MYD88.
* MYD88 activates IRAK1/IRAK4.
* IRAK1/IRAK4 activates TRAF6.
* TRAF6 activates TAB2.
* TLR7/TLR8 activates IRAK1/IRAK4.
* TLR3 activates TRAF3.
* TRAF3 activates the complex of IKBKE + TBK1.
* The complex of IKBKE + TBK1 activates IRF3 by phosphorylation.
* IRF3 induces expression of 138161236 [IFNA] and 138161237 [IFNB].
* CHUK/IKBKB/IKBKG phosphorylates NFKBIB/NFKBIA.
* NFKB1/RELA induces expression of 138172922 [NLRP3].
* ISG15 binds IFIH1.
* IFIH1 activates MAVS.
* MAVS activates TRAF3.
* RIGI activates MAVS.
* ISG15 binds IRF3.
* CGAS activates Cyclic GMP-AMP.
* Cyclic GMP-AMP activates STING1.
* STING1 binds TBK1.
* TBK1 activates IRF3.
* IFNAR1/IL10RB binds TYK2/138164896 [JAK1]/138165128 [JAK1].
* TYK2/138164896 [JAK1]/138165128 [JAK1] activates STAT1 and STAT2 by phosphorylation.
* STAT2 binds IRF9.
* IRF9 induces expression of ADAR, OAS3 and EIF2AK2.
* STAT1 binds IRF9.
* 138156917 [IGH] binds C1QC/C1R/C1S.
* C1QC/C1R/C1S activates C2 and 138149984 [C4].
* CFB activates C3.
* C3 activates C3AR1.
* C5 activates C5 group (C5, C6, C7, C8G, C9, 138164806 [C8A]) and C5AR1.
* C5AR1 indirectly activates SELP and VWF.
* C6 group (C6, C7, C8G, C9, 138164806 [C8A]) activates C5 group.
* MASP1/MASP2 activates MASP1 and F2.
* MASP1 activates CFD.
* CFD activates C3.
* F2 activates F13A1/F13B.

## Genes
* PIK3CB (138142833): phosphatidylinositol-4,5-bisphosphate 3-kinase catalytic subunit alpha/beta/delta [K00922; EC 2.7.1.153]
* PIK3CD (138154225): phosphatidylinositol-4,5-bisphosphate 3-kinase catalytic subunit alpha/beta/delta [K00922; EC 2.7.1.153]
* PIK3CA (138174464): phosphatidylinositol-4,5-bisphosphate 3-kinase catalytic subunit alpha/beta/delta [K00922; EC 2.7.1.153]
* PLCG1 (138142530): phosphatidylinositol phospholipase C, gamma-1 [K01116; EC 3.1.4.11]
* F2 (138163692): coagulation factor II (thrombin) [K01313; EC 3.4.21.5]
* C1R (138171965): complement component 1, r subcomponent [K01330; EC 3.4.21.41]
* C1S (138171967): complement component 1, s subcomponent [K01331; EC 3.4.21.42]
* C2 (138149989): complement component 2 [K01332; EC 3.4.21.43]
* CFD (138172324): complement factor D [K01334; EC 3.4.21.46]
* CFB (138149990): complement factor B [K01335; EC 3.4.21.47]
* 138155458: matrix metalloproteinase-1 (interstitial collagenase) [K01388; EC 3.4.24.7]
* 138154695: matrix metalloproteinase-3 (stromelysin 1, progelatinase) [K01394; EC 3.4.24.17]
* NFKB1 (138165627): nuclear factor NF-kappa-B p105 subunit [K02580]
* NFKBIB (138154121): NF-kappa-B inhibitor beta [K02581]
* PIK3R2 (138143450): phosphoinositide-3-kinase regulatory subunit alpha/beta/delta [K02649]
* 138165020: phosphoinositide-3-kinase regulatory subunit alpha/beta/delta [K02649]
* 138165383: phosphoinositide-3-kinase regulatory subunit alpha/beta/delta [K02649]
* PIK3R1 (138167502): phosphoinositide-3-kinase regulatory subunit alpha/beta/delta [K02649]
* PRKCA (138152611): (RefSeq) protein kinase C alpha type isoform X1 [K02677; EC 2.7.11.13]
* 138144555: large ribosomal subunit protein uL16-like [K02866]
* 138145432: large ribosomal subunit protein uL16-like [K02866]
* 138175301: large ribosomal subunit protein uL5-like [K02868]
* RPL12 (138147197): large subunit ribosomal protein L12e [K02870]
* RPL13A (138173335): large subunit ribosomal protein L13Ae [K02872]
* RPL13 (138159307): large subunit ribosomal protein L13e [K02873]
* RPL14 (138161741): large ribosomal subunit protein eL14 isoform X1 [K02875]
* 138150663: large ribosomal subunit protein eL15-like isoform X1 [K02877]
* 138155699: large ribosomal subunit protein eL15-like [K02877]
* RPL18 (138173388): large subunit ribosomal protein L18e [K02883]
* 138164120: large ribosomal subunit protein eL21-like [K02889]
* RPL22 (138154054): large subunit ribosomal protein L22e [K02891]
* RPL22L1 (138157775): large subunit ribosomal protein L22e [K02891]
* 138145658: large ribosomal subunit protein uL23-like [K02893]
* 138158935: large ribosomal subunit protein uL23-like [K02893]
* 138159051: large ribosomal subunit protein uL23-like [K02893]
* 138160011: large ribosomal subunit protein uL23-like [K02893]
* 138163025: large ribosomal subunit protein uL23-like [K02893]
* 138169611: large ribosomal subunit protein uL23-like [K02893]
* 138170020: large ribosomal subunit protein uL23-like [K02893]
* RPL23 (138150836): large subunit ribosomal protein L23e [K02894]
* 138156981: large subunit ribosomal protein L23e [K02894]
* RPL24 (138144023): large subunit ribosomal protein L24e [K02896]
* 138145214: large subunit ribosomal protein L24e [K02896]
* 138153712: large subunit ribosomal protein L24e [K02896]
* RSL24D1 (138169015): large subunit ribosomal protein L24e [K02896]
* 138163111: large ribosomal subunit protein uL24-like [K02898]
* 138166363: large ribosomal subunit protein uL24-like [K02898]
* 138166775: large ribosomal subunit protein uL24-like [K02898]
* RPL26 (138174010): large ribosomal subunit protein uL24 isoform X1 [K02898]
* 138156076: large ribosomal subunit protein uL15-like [K02900]
* 138156986: large ribosomal subunit protein eL27-like [K02901]
* 138158564: large subunit ribosomal protein L28e [K02903]
* RPL28 (138168242): large subunit ribosomal protein L28e [K02903]
* 138170005: large ribosomal subunit protein eL29-like isoform X1 [K02905]
* 138174798: large ribosomal subunit protein eL29-like [K02905]
* 138174933: large ribosomal subunit protein eL29-like [K02905]
* 138150525: large subunit ribosomal protein L30e [K02908]
* RPL30 (138155726): large subunit ribosomal protein L30e [K02908]
* 138143568: large ribosomal subunit protein eL31-like [K02910]
* RPL31 (138149763): large ribosomal subunit protein eL31 [K02910]
* 138171011: large ribosomal subunit protein eL31-like [K02910]
* 138172549: large ribosomal subunit protein eL31-like [K02910]
* RPL32 (138158034): large ribosomal subunit protein eL32 [K02912]
* 138149830: large ribosomal subunit protein eL34-like [K02915]
* 138155005: large ribosomal subunit protein eL34-like [K02915]
* 138161142: large ribosomal subunit protein eL34-like [K02915]
* 138161427: large ribosomal subunit protein eL34-like [K02915]
* RPL34 (138166540): large ribosomal subunit protein eL34 [K02915]
* 138173657: large ribosomal subunit protein eL34-like [K02915]
* RPL35A (138143734): large subunit ribosomal protein L35Ae [K02917]
* 138163685: large subunit ribosomal protein L35Ae [K02917]
* 138156360: large ribosomal subunit protein uL29 [K02918]
* RPL35 (138157197): large ribosomal subunit protein uL29 isoform X1 [K02918]
* RPL36 (138160200): large ribosomal subunit protein eL36 [K02920]
* 138169682: large ribosomal subunit protein eL36-like [K02920]
* 138143060: large ribosomal subunit protein eL43-like [K02921]
* 138146592: large ribosomal subunit protein eL43-like [K02921]
* 138147904: large ribosomal subunit protein eL43-like [K02921]
* 138151320: large ribosomal subunit protein eL43-like [K02921]
* 138153533: large ribosomal subunit protein eL43 [K02921]
* 138157897: large ribosomal subunit protein eL43-like [K02921]
* 138158370: large ribosomal subunit protein eL43-like [K02921]
* 138159416: large ribosomal subunit protein eL43-like [K02921]
* 138173818: large ribosomal subunit protein eL43-like [K02921]
* 138175566: large ribosomal subunit protein eL43-like [K02921]
* RPL37 (138167401): large subunit ribosomal protein L37e [K02922]
* 138145016: large ribosomal subunit protein eL39-like [K02924]
* 138176457: large ribosomal subunit protein eL39-like [K02924]
* RPL3L (138143968): large subunit ribosomal protein L3e [K02925]
* 138144011: large subunit ribosomal protein L3e [K02925]
* RPL3 (138173004): large subunit ribosomal protein L3e [K02925]
* 138148878: large ribosomal subunit protein eL42-like [K02929]
* RPL4 (138169105): large ribosomal subunit protein uL4 isoform X1 [K02930]
* RPL7A (138147080): large ribosomal subunit protein eL8 [K02936]
* 138167308: large ribosomal subunit protein eL8-like isoform X1 [K02936]
* 138144201: large ribosomal subunit protein uL30-like [K02937]
* 138151843: large ribosomal subunit protein uL30-like [K02937]
* 138162332: large ribosomal subunit protein uL30-like [K02937]
* 138175927: large ribosomal subunit protein uL6-like [K02940]
* RPLP0 (138156541): large subunit ribosomal protein LP0 [K02941]
* 138166777: large subunit ribosomal protein LP0 [K02941]
* 138169073: large ribosomal subunit protein P1-like [K02942]
* 138152327: large subunit ribosomal protein LP2 [K02943]
* RPLP2 (138176963): large subunit ribosomal protein LP2 [K02943]
* RPS11 (138173333): small subunit ribosomal protein S11e [K02949]
* 138176487: small subunit ribosomal protein S11e [K02949]
* 138146472: small ribosomal subunit protein uS8-like [K02957]
* 138148360: small ribosomal subunit protein uS8-like [K02957]
* 138153749: small ribosomal subunit protein uS8-like [K02957]
* 138159026: small ribosomal subunit protein uS8-like [K02957]
* RPS15A (138167327): small ribosomal subunit protein uS8 [K02957]
* 138171457: small ribosomal subunit protein uS8-like [K02957]
* 138173431: small ribosomal subunit protein uS8-like [K02957]
* 138173674: small ribosomal subunit protein uS8-like [K02957]
* RPS15 (138172290): small subunit ribosomal protein S15e [K02958]
* 138170572: small ribosomal subunit protein eS17-like [K02962]
* RPS19 (138161531): small subunit ribosomal protein S19e [K02966]
* 138168786: small subunit ribosomal protein S19e [K02966]
* 138144511: small ribosomal subunit protein uS10-like [K02969]
* 138156049: small ribosomal subunit protein uS10-like [K02969]
* RPS21 (138149490): small subunit ribosomal protein S21e [K02971]
* 138142701: uncharacterized protein [K02974]
* 138142870: small ribosomal subunit protein eS24-like [K02974]
* 138144146: ubiquitin-ribosomal protein eS31 fusion protein-like [K02977]
* 138153247: ubiquitin-ribosomal protein eS31 fusion protein-like [K02977]
* 138162403: ubiquitin-ribosomal protein eS31 fusion protein-like [K02977]
* 138159020: small ribosomal subunit protein uS14-like [K02980]
* 138165872: small ribosomal subunit protein uS14-like [K02980]
* 138151325: small ribosomal subunit protein uS5-like [K02981]
* FAU (138144845): ubiquitin-like FUBI-ribosomal protein eS30 fusion protein [K02983]
* 138149283: ubiquitin-like protein FUBI [K02983]
* 138158438: LOW QUALITY PROTEIN: small ribosomal subunit protein eS1-like [K02984]
* RPS3A (138175148): small ribosomal subunit protein eS1 isoform X1 [K02984]
* RPS3 (138148273): small subunit ribosomal protein S3e [K02985]
* 138158405: small subunit ribosomal protein S3e [K02985]
* RPS4X (138141656): small ribosomal subunit protein eS4, X isoform isoform X1 [K02987]
* 138143233: small ribosomal subunit protein eS4-like isoform X1 [K02987]
* RPS6 (138161114): small ribosomal subunit protein eS6 [K02991]
* 138150202: LOW QUALITY PROTEIN: small ribosomal subunit protein eS7-like [K02993]
* 138169550: small ribosomal subunit protein eS7-like [K02993]
* 138165054: small ribosomal subunit protein eS8 [K02995]
* 138174754: small subunit ribosomal protein S9e [K02997]
* 138142664: small ribosomal subunit protein uS2-like isoform X1 [K02998]
* TNF (138150294): tumor necrosis factor superfamily, member 2 [K03156]
* TNFRSF1A (138175627): tumor necrosis factor receptor superfamily member 1A [K03158]
* TRAF3 (138173716): TNF receptor-associated factor 3 [K03174]
* TRAF6 (138163841): TNF receptor-associated factor 6 [K03175; EC 2.3.2.27]
* VWF (138175631): von Willebrand factor [K03900]
* FGA (138174675): fibrinogen alpha chain [K03903]
* FGB (138174844): fibrinogen beta chain [K03904]
* FGG (138174846): fibrinogen gamma chain [K03905]
* F13B (138151039): coagulation factor XIII B polypeptide [K03906]
* F13A1 (138173519): coagulation factor XIII A1 polypeptide [K03917; EC 2.3.2.13]
* C1QC (138154210): complement C1q subcomponent subunit C [K03988]
* 138149984: complement component 4 [K03989]
* C3 (138157361): complement component 3 [K03990]
* MASP1 (138157664): mannan-binding lectin serine protease 1 [K03992; EC 3.4.21.-]
* MASP2 (138153857): mannan-binding lectin serine protease 2 [K03993; EC 3.4.21.104]
* C5 (138150382): complement component 5 [K03994]
* C6 (138167241): complement component 6 [K03995]
* C7 (138167397): complement component 7 [K03996]
* 138164806: complement component C8 alpha chain-like [K03997]
* C8G (138176719): complement component 8 subunit gamma [K03999]
* C9 (138167234): complement component 9 [K04000]
* C3AR1 (138175646): C3a anaphylatoxin chemotactic receptor [K04009]
* C5AR1 (138161546): C5a anaphylatoxin chemotactic receptor 1 [K04010]
* AGTR1 (138174404): angiotensin II receptor type 1 [K04166]
* MAS1 (138147901): proto-oncogene Mas [K04303]
* EGFR (138157940): (RefSeq) epidermal growth factor receptor [K04361; EC 2.7.10.1]
* MAPK3 (138142603): (RefSeq) mitogen-activated protein kinase 3 isoform X1 [K04371; EC 2.7.11.24]
* MAPK1 (138171419): (RefSeq) mitogen-activated protein kinase 1 [K04371; EC 2.7.11.24]
* FOS (138164434): proto-oncogene protein c-fos [K04379]
* TAB2 (138147301): TAK1-binding protein 2 [K04404]
* MAPK8 (138145585): (RefSeq) mitogen-activated protein kinase 8 isoform X1 [K04440; EC 2.7.11.24]
* MAPK9 (138153422): (RefSeq) mitogen-activated protein kinase 9 isoform X1 [K04440; EC 2.7.11.24]
* MAPK10 (138165197): (RefSeq) mitogen-activated protein kinase 10 isoform X1 [K04440; EC 2.7.11.24]
* MAPK14 (138150120): (RefSeq) mitogen-activated protein kinase 14 isoform X1 [K04441; EC 2.7.11.24]
* MAPK13 (138150124): (RefSeq) mitogen-activated protein kinase 13 isoform X1 [K04441; EC 2.7.11.24]
* MAPK11 (138173051): (RefSeq) mitogen-activated protein kinase 11 [K04441; EC 2.7.11.24]
* MAPK12 (138173052): (RefSeq) mitogen-activated protein kinase 12 isoform X1 [K04441; EC 2.7.11.24]
* CHUK (138148571): (RefSeq) inhibitor of nuclear factor kappa-B kinase subunit alpha isoform X1 [K04467; EC 2.7.11.10]
* IL1B (138160790): interleukin 1 beta [K04519]
* STAT3 (138145962): signal transducer and activator of transcription 3 [K04692]
* IRF9 (138168924): interferon regulatory factor 9 [K04693]
* MYD88 (138158225): myeloid differentiation primary response protein MyD88 [K04729]
* IRAK1 (138177309): (RefSeq) interleukin-1 receptor-associated kinase 1 isoform X1 [K04730; EC 2.7.11.1]
* IRAK4 (138165861): (RefSeq) interleukin-1 receptor-associated kinase 4 [K04733; EC 2.7.11.1]
* NFKBIA (138156812): NF-kappa-B inhibitor alpha [K04734]
* RELA (138144857): transcription factor p65 [K04735]
* IL6R (138153681): interleukin 6 receptor [K05055]
* IL6ST (138167520): interleukin 6 signal transducer [K05060]
* IFNAR1 (138151444): interferon receptor 1 [K05130]
* IL10RB (138151443): interferon receptor 2 [K05131]
* TLR3 (138167078): toll-like receptor 3 [K05401]
* TLR7 (138142061): toll-like receptor 7 [K05404]
* IL6 (138161797): interleukin 6 [K05405]
* IL12A (138157732): interleukin 12A [K05406]
* TBK1 (138155514): (RefSeq) serine\/threonine-protein kinase TBK1 isoform X1 [K05410; EC 2.7.11.10]
* IRF3 (138173331): interferon regulatory factor 3 [K05411]
* 138161236: interferon tau-2-like [K05414]
* 138161237: interferon beta-like [K05415]
* CSF3 (138150745): granulocyte colony-stimulating factor [K05423]
* IL12B (138172713): interleukin 12B [K05425]
* CSF2 (138163975): granulocyte-macrophage colony-stimulating factor [K05427]
* IL2 (138174507): interleukin 2 [K05429]
* SYK (138160624): (RefSeq) tyrosine-protein kinase SYK isoform X1 [K05855; EC 2.7.10.2]
* PLCG2 (138149213): phosphatidylinositol phospholipase C, gamma-2 [K05859; EC 3.1.4.11]
* ADAM17 (138143554): disintegrin and metalloproteinase domain-containing protein 17 [K06059; EC 3.4.24.86]
* SELP (138166254): selectin, platelet [K06496]
* NRP1 (138159996): neuropilin 1 [K06724]
* 138156917: immunoglobulin heavy chain [K06856]
* IKBKB (138152084): (RefSeq) inhibitor of nuclear factor kappa-B kinase subunit beta isoform X1 [K07209; EC 2.7.11.10]
* IKBKG (138142668): (RefSeq) NF-kappa-B essential modulator isoform X1 [K07210]
* IKBKE (138151195): (RefSeq) LOW QUALITY PROTEIN: inhibitor of nuclear factor kappa-B kinase subunit epsilon [K07211; EC 2.7.11.10]
* HBEGF (138174149): heparin-binding EGF-like growth factor [K08523]
* TMPRSS2 (138151414): transmembrane protease serine 2 [K09633; EC 3.4.21.122]
* ACE2 (138171214): angiotensin-converting enzyme 2 [K09708; EC 3.4.17.23]
* 138164129: interleukin 8 [K10030]
* TLR2 (138175169): toll-like receptor 2 [K10159]
* TLR4 (138150398): toll-like receptor 4 [K10160]
* TLR8 (138142060): toll-like receptor 8 [K10170]
* 138164896: tyrosine-protein kinase JAK1-like isoform X1 [K11217; EC 2.7.10.2]
* 138165128: tyrosine-protein kinase JAK1-like [K11217; EC 2.7.10.2]
* TYK2 (138157483): (RefSeq) non-receptor tyrosine-protein kinase TYK2 [K11219; EC 2.7.10.2]
* STAT1 (138147613): signal transducer and activator of transcription 1 [K11220]
* STAT2 (138154535): signal transducer and activator of transcription 2 [K11221]
* ISG15 (138154451): ubiquitin cross-reactive protein [K12159]
* RIGI (138163059): ATP-dependent RNA helicase DDX58 [K12646; EC 5.6.2.6]
* IFIH1 (138155226): interferon-induced helicase C domain-containing protein 1 [K12647; EC 5.6.2.6]
* MAVS (138144637): mitochondrial antiviral-signaling protein [K12648]
* STING1 (138174135): stimulator of interferon genes protein isoform X1 [K12654]
* 138172922: NACHT, LRR and PYD domains-containing protein 3 [K12800]
* ADAR (138153636): double-stranded RNA-specific adenosine deaminase [K12968; EC 3.5.4.37]
* OAS3 (138156392): 2'-5'-oligoadenylate synthetase [K14216; EC 2.7.7.84]
* EIF2AK2 (138149196): (RefSeq) interferon-induced, double-stranded RNA-activated protein kinase isoform X1 [K16195; EC 2.7.11.1]
* CGAS (138145380): cyclic GMP-AMP synthase [K17834; EC 2.7.7.86]
* PRKCB (138175800): (RefSeq) protein kinase C beta type isoform X1 [K19662; EC 2.7.11.13]
* PRKCG (138173391): (RefSeq) protein kinase C gamma type [K19663; EC 2.7.11.13]
* CYBB (138142396): NADPH oxidase 2 [K21421; EC 1.-.-.-]

The pathway described above: Coronavirus disease - COVID-19 - Petaurus breviceps papuanus (sugar glider)
KEGG pathway pbrv05171
Class: Human Diseases > Infectious disease: viral
